Pathway: Lysine degradation - Roseovarius rhodophyticola
KEGG pathway rrl00310
Organism: Roseovarius rhodophyticola (Prokaryotes > Bacteria > Alphaproteobacteria > Roseovarius)
Projected from a reference pathway through KEGG orthologs, so not all of it need apply to this organism.
Only part of this genome's gene assignments is listed here.
Class: Metabolism > Amino acid metabolism

Reactions:
* [Dihydrolipoyllysine-residue succinyltransferase] S-glutaryldihydrolipoyllysine => Glutaryl-CoA. Glutaryl-CoA + Enzyme N6-(dihydrolipoyl)lysine <=> CoA + [Dihydrolipoyllysine-residue succinyltransferase] S-glutaryldihydrolipoyllysine (R02571, EC 2.3.1.61). Catalysed by 2-oxoglutarate dehydrogenase E2 component (dihydrolipoamide succinyltransferase): odhB (RZS32_006790).
* Enzyme N6-(dihydrolipoyl)lysine => Enzyme N6-(lipoyl)lysine. Enzyme N6-(dihydrolipoyl)lysine + NAD+ <=> Enzyme N6-(lipoyl)lysine + NADH + H+ (R07618, EC 1.8.1.4). Catalysed by dihydrolipoyl dehydrogenase: lpdA (RZS32_006775), lpdA (RZS32_015310).
* L-Lysine <=> (3S)-3,6-Diaminohexanoate (R00461, EC 5.4.3.2). Catalysed by lysine 2,3-aminomutase: RZS32_017630.
